One subsystem of AGORA2 Bacteroides massiliensis B84634, a genome-scale metabolic model of Bacteroides massiliensis B84634, version 2.01: 9 reactions and 6 genes.

1. 5aizc decarboxylase, EC 4.1.1.21
   5-amino-1-(5-phospho-D-ribosyl)imidazole-4-carboxylate + proton → 5-amino-1-(5-phospho-D-ribosyl)imidazole + Carbon dioxide  (cytosol)
   Genes: (g.29559.CDS.3080 and unknown gene) or g.29559.CDS.3080

2. 5-Nucleotidase (IMP), EC 3.1.3.5, 3.1.3.99
   Water + IMP → Inosine + hydrogenphosphate  (cytosol)
   Genes: g.29559.CDS.1499 or g.29559.CDS.1592

3. Purine-Nucleoside Phosphorylase (Inosine), EC 2.4.2.1, 2.4.2.15
   Inosine + hydrogenphosphate ⇌ Hypoxanthine + alpha-D-Ribose 1-phosphate  (cytosol)
   Genes: g.29559.CDS.1904

4. Purine-Nucleoside Phosphorylase (Deoxyinosine), EC 2.4.2.1, 2.4.2.4
   Deoxyinosine + hydrogenphosphate ⇌ 2-Deoxy-D-ribose 1-phosphate + Hypoxanthine  (cytosol)
   Genes: g.29559.CDS.1904

5. Purine-Nucleoside Phosphorylase (Deoxyadenosine), EC 2.4.2.1
   2-deoxyadenosine + hydrogenphosphate ⇌ 2-Deoxy-D-ribose 1-phosphate + Adenine  (cytosol)
   Genes: g.29559.CDS.1904

6. Purine-Nucleoside Phosphorylase (Deoxyguanosine), EC 2.4.2.1, 2.4.2.4
   Deoxyguanosine + hydrogenphosphate ⇌ 2-Deoxy-D-ribose 1-phosphate + Guanine  (cytosol)
   Genes: g.29559.CDS.1904

7. Purine-Nucleoside Phosphorylase (Guanosine), EC 2.4.2.1, 2.4.2.15
   Guanosine + hydrogenphosphate ⇌ Guanine + alpha-D-Ribose 1-phosphate  (cytosol)
   Genes: g.29559.CDS.1904

8. Ureidoglycine aminohydrolase, EC 3.5.3.26
   Water + Ureidoglycine ⇌ Ammonium + (-)-Ureidoglycolate  (cytosol)
   Genes: g.29559.CDS.1120

9. xanthine phosphoribosyltransferase, EC 2.4.2.22, 2.4.2.8
   5-Phospho-alpha-D-ribose 1-diphosphate + Xanthine → Diphosphate + Xanthosine 5-phosphate  (cytosol)
   Genes: 1121098.4.399.peg

Genes: g.29559.CDS.3080, g.29559.CDS.1499, g.29559.CDS.1592, g.29559.CDS.1904, g.29559.CDS.1120, 1121098.4.399.peg

Subsystem: Purine catabolism